Propanoyl-CoA degradation in Propionibacterium australiense

Class: Metabolic intermediate metabolism. Proteins placed by automatic annotation (unreviewed entries).

Sub-pathway: succinyl-CoA from propanoyl-CoA
Step 3 of 3: methylmalonyl-CoA mutase (EC 5.4.99.2). Genes: PROPAUS_1357 (A0A383S626)
  (R)-methylmalonyl-CoA = succinyl-CoA [RHEA:22888]
